# Protein biosynthesis > aminoacyl-tRNA synthetase activities > cysteine-tRNA ligase

Organism: Oryza alta
Source: MapMan bin assignment (PLAZA 5.0)

Genes assigned to this bin (5):
GWHGAZTO008884, GWHGAZTO000455, GWHGAZTO022080, GWHGAZTO099089, GWHGAZTO052702

Identifier: 17.2.5
Parent bin: Protein biosynthesis > aminoacyl-tRNA synthetase activities
